Protein homeostasis > ubiquitin-proteasome system > ubiquitin-fold protein deconjugation > RUB deconjugation > COP9 signalosome complex > component CSN6
Zea mays, MapMan bin assignment (MapMan store resource 537)

Identifier: 19.2.3.3.1.6
Parent bin: Protein homeostasis > ubiquitin-proteasome system > ubiquitin-fold protein deconjugation > RUB deconjugation > COP9 signalosome complex

Genes assigned to this bin (2):
- LOC100284689 (COP9 signalosome complex subunit 6a)
- LOC100283126 (uncharacterized LOC100283126)
